Pathway: Glycosylphosphatidylinositol (GPI)-anchor biosynthesis - Fusarium musae
KEGG pathway fmu00563
Organism: Fusarium musae (Eukaryotes > Fungi > Ascomycetes > Sordariomycetes)
Derived from the reference map by orthology, which does not show that the pathway is active here.
Class: Metabolism > Glycan biosynthesis and metabolism

Cell surface proteins can be attached to the cell membrane via the glycolipid structure called glycosylphosphatidylinositol (GPI) anchor. Hundreds of GPI-anchored proteins have been identified in many eukaryotes ranging from protozoa and fungi to mammals. All protein-linked GPI anchors share a common core structure, characterized by the substructure Man (a1-4) GlcN (a1-6) myo-inositol-1P-lipid. Biosynthesis of GPI anchors proceeds in three stages: (i) preassembly of a GPI precursor in the ER membrane, (ii) attachment of the GPI to the C-terminus of a newly synthesized protein in the lumen of the ER, and (iii) lipid remodeling and/or carbohydrate side-chain modifications in the ER and the Golgi. Defects of GPI anchor biosynthesis gene result in a genetic disorder, paroxysmal nocturnal hemoglobinuria.

## GPI-anchor biosynthesis, core oligosaccharide (module M00065, partly present)
1) 1-Phosphatidyl-D-myo-inositol => (GlcNAc)1 (Ino-P)1. UDP-N-acetyl-D-glucosamine + 1-Phosphatidyl-D-myo-inositol <=> UDP + G00143 (R05916, EC 2.4.1.198). Catalysed by phosphatidylinositol N-acetylglucosaminyltransferase subunit A: GPI3 (J7337_001394); phosphatidylinositol N-acetylglucosaminyltransferase subunit C: J7337_008582; phosphatidylinositol N-acetylglucosaminyltransferase subunit Q: J7337_006725; phosphatidylinositol N-acetylglucosaminyltransferase subunit P: J7337_001343; dolichol phosphate-mannose biosynthesis regulatory protein: J7337_002398.
2) (GlcNAc)1 (Ino-P)1 => (GlcN)1 (Ino-P)1. G00143 + H2O <=> G00144 + Acetate (R05917, EC 3.5.1.89). Catalysed by N-acetylglucosaminylphosphatidylinositol deacetylase: J7337_011555.
3) (GlcN)1 (Ino-P)1 => (GlcN)1 (Ino(acyl)-P)1. G00144 + Palmitoyl-CoA <=> G00145 + CoA (R05918, EC 2.3.-.-). Catalysed by glucosaminylphosphatidylinositol acyltransferase: GWT1 (J7337_001478).
4) (GlcN)1 (Ino(acyl)-P)1 => (GlcN)1 (Ino(acyl)-P)1 (Man)1. Dolichyl phosphate D-mannose + G00145 <=> Dolichyl phosphate + G00146 (R05919, EC 2.4.1.-). Catalysed by GPI mannosyltransferase 1 subunit M: GPI14 (J7337_003941).
5) (GlcN)1 (Ino(acyl)-P)1 (Man)1 <=> (GlcN)1 (Ino(acyl)-P)1 (Man)2. G00146 + Dolichyl phosphate D-mannose <=> G13128 + Dolichyl phosphate (R12350, EC 2.4.1.-). Catalysed by GPI mannosyltransferase 2: GPI18 (J7337_003863).
6) (GlcN)1 (Ino(acyl)-P)1 (Man)2 <=> (GlcN)1 (Ino(acyl)-P)1 (Man)2 (EtN)1 (P)1. G13128 + Phosphatidylethanolamine <=> G00148 + 1,2-Diacyl-sn-glycerol (R12351, EC 2.7.-.-). Catalysed by GPI ethanolamine phosphate transferase 1: MCD4 (J7337_010678).
7) (GlcN)1 (Ino(acyl)-P)1 (Man)2 (EtN)1 (P)1 => (GlcN)1 (Ino(acyl)-P)1 (Man)3 (EtN)1 (P)1. Dolichyl phosphate D-mannose + G00148 <=> Dolichyl phosphate + G00149 (R05922, EC 2.4.1.-). Catalysed by GPI mannosyltransferase 3: GPI10 (J7337_009603).
8) (GlcN)1 (Ino(acyl)-P)1 (Man)3 (EtN)1 (P)1 => (GlcN)1 (Ino(acyl)-P)1 (Man)3 (EtN)2 (P)2. Phosphatidylethanolamine + G00149 <=> 1,2-Diacyl-sn-glycerol + G13044 (R08107, EC 2.7.-.-). Catalysed by GPI ethanolamine phosphate transferase 2/3 subunit F: GPI11 (J7337_005898); GPI ethanolamine phosphate transferase 3 subunit O: J7337_009555.
9) (GlcN)1 (Ino(acyl)-P)1 (Man)3 (EtN)2 (P)2 => (GlcN)1 (Ino(acyl)-P)1 (Man)3 (EtN)3 (P)3. Phosphatidylethanolamine + G13044 <=> 1,2-Diacyl-sn-glycerol + G13152 (R12702, EC 2.7.-.-). Catalysed by GPI ethanolamine phosphate transferase 2/3 subunit F: GPI11; ethanolamine phosphate transferase 2 subunit G: J7337_005212.

## GPI-anchor remodeling (module M00983, partly present)
1) C22970 => C22971. C22970 + H2O <=> C22971 + Hexadecanoic acid (R13398, EC 3.-.-.-). Catalysed by GPI inositol-deacylase: BST1 (J7337_010672).
2) C22971 => C22963. C22971 + H2O <=> C22963 + Ethanolamine phosphate (R13399, EC 3.1.-.-). Catalysed by ethanolamine phosphate phosphodiesterase: J7337_001623, J7337_003614.
3) C22963 => C22964. C22963 + H2O <=> C22964 + Unsaturated fatty acid (R13394, EC 3.1.1.-). Catalysed by post-GPI attachment to proteins factor 3: J7337_000755.
4) C22964 => C22965. Reaction R13396. No gene is listed for this step.

## Further reactions
- Dolichyl phosphate D-mannose + (GlcN)1 (Ino(acyl)-P)1 (Man)3 (EtN)1 (P)1 => (GlcN)1 (Ino(acyl)-P)1 (Man)4 (EtN)1 (P)1. Dolichyl phosphate D-mannose + G00149 <=> Dolichyl phosphate + G00140 (R07129, EC 2.4.1.-). Catalysed by GPI mannosyltransferase 4: SMP3 (J7337_002686).
- (GlcN)1 (Ino(acyl)-P)1 (Man)4 (EtN)1 (P)1 + Phosphatidylethanolamine => (GlcN)1 (Ino(acyl)-P)1 (Man)4 (EtN)2 (P)2. Phosphatidylethanolamine + G00140 <=> 1,2-Diacyl-sn-glycerol + G00141 (R05923, EC 2.7.-.-). Catalysed by GPI ethanolamine phosphate transferase 2/3 subunit F: GPI11; GPI ethanolamine phosphate transferase 3 subunit O: J7337_009555.
- (GlcN)1 (Ino(acyl)-P)1 (Man)4 (EtN)2 (P)2 + Phosphatidylethanolamine => (GlcN)1 (Ino(acyl)-P)1 (Man)4 (EtN)3 (P)3. Phosphatidylethanolamine + G00141 <=> 1,2-Diacyl-sn-glycerol + G00151 (R05924, EC 2.7.-.-). Catalysed by GPI ethanolamine phosphate transferase 2/3 subunit F: GPI11; ethanolamine phosphate transferase 2 subunit G: J7337_005212.
- C22972 => Hexadecanoic acid + C22966. C22972 + H2O <=> C22966 + Hexadecanoic acid (R12687, EC 3.-.-.-). Catalysed by GPI inositol-deacylase: BST1.
- C22966 => C22967. C22966 + H2O <=> C22967 + Unsaturated fatty acid (R13395, EC 3.1.1.-). Catalysed by post-GPI attachment to proteins factor 3: J7337_000755.
- Cerotoyl-CoA + C22967 => C22968. C22967 + Cerotoyl-CoA <=> C22968 + CoA (R13397). Catalysed by membrane-bound O-acyltransferase GUP1_2: J7337_003785.

## Other genes on the map
- J7337_007153: hypothetical protein [K05289]
- GPI8 (J7337_004185): glycosylphosphatidylinositol anchor biosynthesis [K05290]
- J7337_003235: hypothetical protein [K05291]
- J7337_010761: hypothetical protein [K05292]
- J7337_001468: hypothetical protein [K05293]
- J7337_006738: hypothetical protein [K27881]
